Glyoxylate and dicarboxylate metabolism in unclassified Blautia (metagenomic species pangenome msp_1202)
Subsystem of Gut microbiome atlas model msp_1202, a genome-scale metabolic model of unclassified Blautia (metagenomic species pangenome msp_1202). It holds 8 reactions.
The model file names no subsystems; reactions are grouped by the subsystem or pathway that their identifiers have in BiGG, VMH, KEGG or MetaCyc, so a group may be only a fragment of its pathway.

1. 4-Hydroxy-2-oxoglutarate glyoxylate-lyase (rxn00328), EC 4.1.3.16, 4.1.1.3, 4.1.2.14
   4-Hydroxy-2-oxoglutarate → Pyruvate + Glyoxalate  (cytosol)

2. Formate:NAD+ oxidoreductase (rxn00371), EC 1.2.1.2
   NAD + Formate → NADH + CO2  (cytosol)

3. glycine synthase (rxn00908), EC 2.1.2.10
   NAD + Glycine + Tetrahydrofolate ⇌ NADH + CO2 + NH3 + 5-10-Methylenetetrahydrofolate  (cytosol)

4. glycolaldehyde:NAD+ oxidoreductase (rxn00979), EC 1.2.1.21
   H2O + NAD + Glycolaldehyde → NADH + 2 H+ + Glycolate  (cytosol)

5. (S)-2-Hydroxy-acid:oxygen 2-oxidoreductase (rxn00333), EC 1.1.3.15
   O2 + Glycolate → H2O2 + Glyoxalate  (cytosol)

6. 2-Phosphoglycolate phosphohydrolase (rxn00980), EC 3.1.3.18
   H2O + 2-Phosphoglycolate → Phosphate + H+ + Glycolate  (cytosol)

7. (R)-Glycerate:NAD+ oxidoreductase (rxn01280), EC 1.1.1.60
   NADH + H+ + Tartronate semialdehyde → NAD + Glycerate  (cytosol)

8. (R)-Glycerate:NADP+ oxidoreductase (rxn01281), EC 1.1.1.60
   NADPH + H+ + Tartronate semialdehyde → NADP + Glycerate  (cytosol)